Pyrimidine metabolism in unclassified Collinsella (metagenomic species pangenome msp_1436)
Subsystem of Gut microbiome atlas model msp_1436, a genome-scale metabolic model of unclassified Collinsella (metagenomic species pangenome msp_1436). It holds 27 reactions.
The model file names no subsystems; reactions are grouped by the subsystem or pathway that their identifiers have in BiGG, VMH, KEGG or MetaCyc, so a group may be only a fragment of its pathway.

reaction | equation | compartment | EC | gene rule | PMID
rxn00107 | ATP + 2'-Deoxy-5-hydroxymethylcytidine-5'-diphosphate <-> ADP + 2'-Deoxy-5-hydroxymethylcytidine-5'-triphosphate | cytosol | 2.7.4.6 | - | -
rxn00117: ATP:nucleoside-diphosphate phosphatransferase | ATP + UDP <-> ADP + UTP | cytosol | 2.7.4.6 | - | -
rxn00410: UTP:ammonia ligase(ADP-forming) | ATP + NH3 + UTP <-> ADP + Phosphate + CTP + 2 H+ | cytosol | 6.3.4.2 | - | -
rxn00409: ATP:nucleoside-diphosphate phosphatransferase | ATP + CDP <-> ADP + CTP | cytosol | 2.7.4.6 | - | -
rxn00412: UTP:ammonia ligase(ADP-forming) | H2O + ATP + L-Glutamine + UTP -> ADP + Phosphate + L-Glutamate + CTP + 2 H+ | cytosol | 6.3.4.2 | - | -
rxn05236: Ribonucleotide reductase: UTP | UTP + trdrd -> H2O + dUTP + trdox | cytosol | 1.17.4.2 | - | -
rxn01519: dUTP nucleotidohydrolase | H2O + dUTP -> PPi + dUMP | cytosol | 3.6.1.19, 3.6.1.23 | - | -
rxn01517: ATP:dTMP phosphotransferase | ATP + dUMP <-> ADP + dUDP | cytosol | 2.7.4.4, 2.7.4.9 | - | -
rxn01678: ATP:nucleoside-diphosphate phosphatransferase | ATP + dUDP <-> ADP + dUTP | cytosol | 2.7.4.6 | - | -
rxn01521: 5'-nucleotidase (dUMP) | H2O + dUMP -> Phosphate + H+ + Deoxyuridine | cytosol | 3.1.3.5, 3.1.3.5 | - | -
rxn01518: ATP:deoxyuridine 5'-phosphotransferase | ATP + Deoxyuridine -> ADP + dUMP | cytosol | 2.7.1.21 | - | -
rxn01799: deoxyuridine:orthophosphate 2-deoxy-D-ribosyltransferase | Phosphate + H+ + Deoxyuridine <-> Uracil + deoxyribose-1-phosphate | cytosol | 2.4.2.1, 2.4.2.4, 2.4.2.23, 2.4.2.2 | - | -
rxn00711: UMP:pyrophosphate phosphoribosyltransferase | Uracil + PRPP -> PPi + UMP | cytosol | 2.4.2.9 | - | -
rxn00119: ATP:nucleoside-phosphate phosphotransferase | ATP + UMP <-> ADP + UDP | cytosol | 2.7.4.4, 2.7.4.14, 2.7.4.22, 2.7.4.- | - | -
rxn00708: Uridine 5'-monophosphate phosphohydrolase | H2O + UMP -> Phosphate + H+ + Uridine | cytosol | 3.1.3.5, 3.1.3.5 | - | -
rxn00710: Orotidine-5'-phosphate carboxy-lyase | H+ + Orotidylic acid <-> CO2 + UMP | cytosol | 4.1.1.23 | - | -
rxn00362: Cytidine-5'-monophosphate phosphoribo(deoxyribo)hydrolase | H2O + CMP <-> ribose-5-phosphate + Cytosine | cytosol | 3.2.2.10 | - | -
rxn00363: Cytidine-5'-monophosphate phosphohydrolase | H2O + CMP -> Phosphate + H+ + Cytidine | cytosol | 3.1.3.5, 3.1.3.5 | - | -
rxn00364: ATP:CMP phosphotransferase | ATP + CMP <-> ADP + CDP | cytosol | 2.7.4.14 | - | -
rxn00414: Carbon-dioxide:L-glutamine amido-ligase (ADP-forming, | H2O + 2 ATP + L-Glutamine + H2CO3 -> 2 ADP + Phosphate + L-Glutamate + H+ + Carbamoylphosphate | cytosol | 6.3.5.5 | - | -
rxn01018: Carbamoyl-phosphate:L-aspartate carbamoyltransferase | L-Aspartate + Carbamoylphosphate -> Phosphate + 2 H+ + N-Carbamoyl-L-aspartate | cytosol | 2.1.3.2 | - | -
rxn01465: (S)-Dihydroorotate amidohydrolase | H2O + S-Dihydroorotate <-> H+ + N-Carbamoyl-L-aspartate | cytosol | 3.5.2.3 | - | -
rxn01361: (S)-Dihydroorotate:(acceptor) oxidoreductase | NADH + H+ + Orotate -> NAD + S-Dihydroorotate | cytosol | 1.3.1.14, 1.3.99.11, 1.3.3.2 | - | -
rxn01362: Orotidine-5'-phosphate:pyrophosphate phosphoribosyltransferase | PRPP + Orotate -> PPi + Orotidylic acid | cytosol | 2.4.2.10 | - | -
rxn01513: ATP:dTMP phosphotransferase | ATP + dTMP <-> ADP + dTDP | cytosol | 2.7.4.12, 2.7.4.9 | - | -
rxn05289: TRDR | NADP + trdrd -> NADPH + H+ + trdox | cytosol | 1.6.4.5, 1.8.1.9 | - | -
rxn06075: 2'-Deoxyuridine 5'-diphosphate:oxidized-thioredoxin | UDP + trdrd -> H2O + dUDP + trdox | cytosol | 1.17.4.1 | - | -